Organism: Glycine max
Source: MapMan bin assignment (PLAZA 5.0)

Genes assigned to this bin (4):
- LOC100779929 (nucleolin 1)
- LOC100786132 (nucleolin 1)
- LOC100789712 (protein gar2)
- LOC102664796 (nucleolin 1)

MapMan bin: Protein biosynthesis > ribosome biogenesis > rRNA biosynthesis > rRNA transcription > rDNA chromatin transcription factor (NCL)
Identifier: 17.1.1.1.1
Parent bin: Protein biosynthesis > ribosome biogenesis > rRNA biosynthesis > rRNA transcription
